AMP biosynthesis via salvage pathway in Neisseria arctica

Class: Purine metabolism. Proteins placed by automatic annotation (unreviewed entries).

Sub-pathway: AMP from ADP
Step 1 of 1: adenylate kinase (EC 2.7.4.3). Genes: adk (PL75_07230, A0A0J0YRA6)
  AMP + ATP = 2 ADP [RHEA:12973]

Sub-pathway: AMP from adenine
Step 1 of 1: adenine phosphoribosyltransferase (EC 2.4.2.7). Genes: apt (PL75_08280, A0A0J0YQJ2)
  AMP + diphosphate = 5-phospho-alpha-D-ribose 1-diphosphate + adenine [RHEA:16609]
